Amino Acid Metabolism in Tamlana agarivorans JW 26
Subsystem of EMBL GEMs Tamlana agarivorans JW 26, a genome-scale metabolic model of Tamlana agarivorans JW 26. It holds 3 reactions and 3 genes.
The model file names no subsystems; reactions are grouped by the subsystem or pathway that their identifiers have in BiGG, VMH, KEGG or MetaCyc, so a group may be only a fragment of its pathway.

1. L-alanine dehydrogenase, EC 1.4.1.1
   L-Alanine + H2O + NAD+ → H+ + NADH + Ammonium + Pyruvate  (cytosol)
   Genes: WP_067144839.1 or WP_067149363.1

2. PUTA3, EC 1.2.1.88
   L-Glutamate 5-semialdehyde + H2O + NAD+ → L-Glutamate + 2 H+ + NADH  (cytosol)
   Genes: WP_067144701.1

3. Phosphoserine:homoserine phosphotransferase
   L-Homoserine + O-Phospho-L-serine → O-Phospho-L-homoserine + L-Serine  (cytosol)